AGORA2 Staphylococcus succinus SNUC 1280: Ubiquinone and other terpenoid-quinone biosynthesis
Organism: Staphylococcus succinus SNUC 1280
20 reactions and 8 genes.

1. S-adenosylmethione:2-demthylmenaquinone methyltransferase (menaquinone 8) (AMMQT8)
   2-Demethylmenaquinone 8 + S-Adenosyl-L-methionine => S-Adenosyl-L-homocysteine + H+ + Menaquinone 8  (cytosol)
   Genes: BU060_RS13130

2. 2-heptaprenyl-1,4-naphthoquinone methyltransferase (EC 2.1.1.163) (PHYQS), EC 2.1.1.-
   S-Adenosyl-L-methionine + Demethylphylloquinone <=> S-Adenosyl-L-homocysteine + H+ + phylloquinone  (cytosol)
   Genes: BU060_RS13130 or BU060_RS13130
   MetaNetX MNXR74897

3. Chorismate pyruvate lyase (CHRPL), EC 4.1.3.40
   chorismate => 4-hydroxybenzoate + Pyruvate  (cytosol)
   MetaNetX MNXR1161

4. Hydroxybenzoate octaprenyltransferase (HBZOPT), EC 2.5.1.39
   4-hydroxybenzoate + all-trans-Octaprenyl diphosphate => 3-Octaprenyl-4-hydroxybenzoate + Diphosphate  (cytosol)
   MetaNetX MNXR55621

5. Octaprenyl-hydroxybenzoate decarboxylase (OPHBDC), EC 4.1.1.-
   3-Octaprenyl-4-hydroxybenzoate + H+ => 2-Octaprenylphenol + CO2  (cytosol)
   Genes: BU060_RS05785
   MetaNetX MNXR3978

6. 2-Octaprenylphenol hydroxylase (anaerobic) (OPHHX3)
   2-Octaprenylphenol + 2 ATP + 3 H2O + NAD+ => 2-Octaprenyl-6-hydroxyphenol + 2 ADP + 3 H+ + NADH + 2 phosphate  (cytosol)
   MetaNetX MNXR3981

7. 2-octaprenyl-6-hydroxyphenol methylase (OHPHM), EC 2.1.1.222, 2.1.1.64
   2-Octaprenyl-6-hydroxyphenol + S-Adenosyl-L-methionine => 2-Octaprenyl-6-methoxyphenol + S-Adenosyl-L-homocysteine + H+  (cytosol)
   MetaNetX MNXR3953

8. 2-octaprenyl-6-methoxyphenol hydroxylase (anaerobic) (OMPHHX3), EC 1.14.13.-
   2-Octaprenyl-6-methoxyphenol + 2 ATP + 3 H2O + NAD+ => 2-Octaprenyl-6-methoxy-1,4-benzoquinol + 2 ADP + 3 H+ + NADH + 2 phosphate  (cytosol)

9. 2-Octaprenyl-6-methoxy-benzoquinol methylase (OMBZLM), EC 2.1.1.201
   2-Octaprenyl-6-methoxy-1,4-benzoquinol + S-Adenosyl-L-methionine => 2-Octaprenyl-3-methyl-6-methoxy- 1,4-benzoquinol + S-Adenosyl-L-homocysteine + H+  (cytosol)
   MetaNetX MNXR69584

10. 2-Octaprenyl-3-methyl-6-methoxy-1,4-benzoquinol hydroxylase (anaerobic) (OMMBLHX3), EC 1.14.13.-
   2-Octaprenyl-3-methyl-6-methoxy- 1,4-benzoquinol + 2 ATP + 3 H2O + NAD+ => 2-Octaprenyl-3-methyl-5-hydroxy-6-methoxy-1,4-benzoquinol + 2 ADP + 3 H+ + NADH + 2 phosphate  (cytosol)
   MetaNetX MNXR69587

11. 3-Dimethylubiquinonol 3-methyltransferase (DMQMT), EC 2.1.1.64
   2-Octaprenyl-3-methyl-5-hydroxy-6-methoxy-1,4-benzoquinol + S-Adenosyl-L-methionine => S-Adenosyl-L-homocysteine + H+ + Ubiquinol-8  (cytosol)
   MetaNetX MNXR1632

12. isochorismate synthase (ICHORS), EC 5.4.99.6
   chorismate <=> Isochorismate  (cytosol)
   Genes: BU060_RS10385 or BU060_RS10385
   MetaNetX MNXR3070

13. 2-succinyl-5-enolpyruvyl-6-hydroxy-3-cyclohexene-1-carboxylic-acid synthase (SEPHCHS), EC 2.2.1.9
   2-Oxoglutarate + H+ + Isochorismate => 2-Succinyl-5-enolpyruvyl-6-hydroxy-3-cyclohexene-1-carboxylate + CO2  (cytosol)
   Genes: BU060_RS10380
   MetaNetX MNXR57284

14. 2-succinyl-6-hydroxy-2,4-cyclohexadiene-1-carboxylate synthase (SHCHCS3), EC 4.2.99.20
   2-Succinyl-5-enolpyruvyl-6-hydroxy-3-cyclohexene-1-carboxylate => 2-Succinyl-6-hydroxy-2,4-cyclohexadiene-1-carboxylate + Pyruvate  (cytosol)
   Genes: BU060_RS10375
   MetaNetX MNXR57288

15. O-succinylbenzoate-CoA synthase (SUCBZS), EC 4.2.1.-
   2-Succinyl-6-hydroxy-2,4-cyclohexadiene-1-carboxylate => H2O + o-Succinylbenzoate  (cytosol)
   Genes: BU060_RS10515
   MetaNetX MNXR4945

16. o-succinylbenzoate-CoA ligase (SUCBZL), EC 6.2.1.26
   ATP + CoA + o-Succinylbenzoate => AMP + Diphosphate + O-Succinylbenzoyl-CoA  (cytosol)
   Genes: BU060_RS10520
   MetaNetX MNXR4944

17. 1,4-dihydroxy-2-naphthoyl-CoA synthase (DHNAS)
   H+ + O-Succinylbenzoyl-CoA => 1,4-Dihydroxy-2-naphthoyl-CoA + H2O  (cytosol)
   Genes: BU060_RS10370

18. naphthoate synthase (NPHS), EC 4.1.3.36
   O-Succinylbenzoyl-CoA => CoA + 1,4-Dihydroxy-2-naphthoate  (cytosol)
   Genes: BU060_RS10370
   MetaNetX MNXR3857

19. 1,4-dihydroxy-2-naphthoate octaprenyltransferase (DHNAOT4), EC 2.5.1.74
   1,4-Dihydroxy-2-naphthoate + H+ + all-trans-Octaprenyl diphosphate => 2-Demethylmenaquinol 8 + CO2 + Diphosphate  (cytosol)
   MetaNetX MNXR55224

20. S-adenosylmethione:2-demthylmenaquinole methyltransferase (menaquinone 8) (AMMQLT8), EC 2.1.1.163
   2-Demethylmenaquinol 8 + S-Adenosyl-L-methionine => S-Adenosyl-L-homocysteine + H+ + Menaquinol 8  (cytosol)
   MetaNetX MNXR710

Genes: BU060_RS13130, BU060_RS10370, BU060_RS10385, BU060_RS05785, BU060_RS10380, BU060_RS10375, BU060_RS10520, BU060_RS10515